SPHK1
Organism: Homo sapiens
Modification: phosphorylation
Evidence: text mining, prediction, high-throughput screens or automatic expansion of pathway diagrams; not curated as such by hand; the effect may be indirect
Protein name: Sphingosine kinase 1

Proteins and sites reported downstream:
- FOXO3: Ser253 [REACH; PMID 21625639]